Organism: Danio rerio

Inferred computationally, by protein orthology, from the curated human pathway; names of forms and residue numbers follow that pathway's proteins.

Steps, following the curated links (steps without a link are placed after those that make their inputs):

Reaction 1: IFNG dimer binds IFNGR
Equation: IFNG dimer [extracellular region] + IFNGR1:JAK1:INFGR2:JAK2 [plasma membrane] => IFNG:IFNGR1:JAK1:IFNGR2:JAK2 [plasma membrane]
Where:
  IFNG dimer = complex of 2 ifng1
  IFNGR1:JAK1:INFGR2:JAK2 = complex of 2 IFNGR1:JAK1, 2 IFNGR2:JAK2
  IFNGR1:JAK1 = complex of JAK1, Homologues of IFNGR1
  Homologues of IFNGR1 = any of crfb1(18-489), ifngr2(18-489), il10ra(18-489), ifngr1l(18-489), ifnlr1(18-489), crfb16 (il20rb)(18-489), IFNGR1, il22ra2(18-489), crfb12(18-489)
  IFNGR2:JAK2 = complex of crfb4(22-337), JAK2 (jak2b)
  IFNG:IFNGR1:JAK1:IFNGR2:JAK2 = complex of IFNG dimer, IFNGR1:JAK1:INFGR2:JAK2
References, PMID: 10986460, 16467876, 1396683, 7617032, 7615558, 12438563, 8550631, 7673114
Next: step 2

Reaction 2: Phosphorylation of JAK2
Equation: IFNG:IFNGR1:JAK1:IFNGR2:JAK2 [plasma membrane] + 2 ATP [cytosol] => IFNG:IFNGR1:JAK1:IFNGR2:p-JAK2 [plasma membrane] + 2 ADP [cytosol]
Enzyme or catalyst: IFNG:IFNGR1:JAK1:IFNGR2:JAK2 [plasma membrane], protein tyrosine kinase activity (active unit: JAK2 (jak2b)) (EC 2.7.10.2)
Where:
  IFNG:IFNGR1:JAK1:IFNGR2:p-JAK2 = complex of IFNGR complex with p-JAK2, IFNG dimer
  IFNGR complex with p-JAK2 = complex of 2 IFNGR1:JAK1, 2 IFNGR2:p-JAK2
  IFNGR2:p-JAK2 = complex of crfb4(22-337), p-Y1007-JAK2 (jak2b)
  p-Y1007-JAK2 (jak2b): with O4'-phospho-L-tyrosine at 1007
References, PMID: 9111318, 15143187, 20304997, 15530433
Next: step 3
Leads on, in another pathway, to: SOCS-1 and SOCS-3 binds to p-JAK2

Reaction 3: Transphosphorylation of JAK1
Equation: IFNG:IFNGR1:JAK1:IFNGR2:p-JAK2 [plasma membrane] + 2 ATP [cytosol] => IFNG:IFNGR1:p-JAK1:IFNGR2:p-JAK2 [plasma membrane] + 2 ADP [cytosol]
Enzyme or catalyst: IFNG:IFNGR1:JAK1:IFNGR2:p-JAK2 [plasma membrane], protein tyrosine kinase activity (active unit: p-Y1007-JAK2 (jak2b)) (EC 2.7.10.2)
Inhibited by: IFNG:IFNGR1:JAK1:IFNGR2:p-JAK2:SOCS-1/-3 [plasma membrane] | PTPN6 [cytosol]
Where:
  IFNG:IFNGR1:p-JAK1:IFNGR2:p-JAK2 = complex of IFNG dimer, IFNGR complex with p-JAK
  IFNGR complex with p-JAK = complex of 2 IFNGR1:p-JAK1, 2 IFNGR2:p-JAK2
  IFNGR1:p-JAK1 = complex of Homologues of IFNGR1, p-Y-JAK1 (jak1)
  p-Y-JAK1 (jak1): with O4'-phospho-L-tyrosine
  IFNG:IFNGR1:JAK1:IFNGR2:p-JAK2:SOCS-1/-3 = complex of IFNG:IFNGR1:JAK1:IFNGR2:p-JAK2, SOCS-1 and SOCS-3
  SOCS-1 and SOCS-3 = any of socs1a, socs3b
References, PMID: 14525967, 8631301
Next: step 4, step 10
Leads on, in another pathway, to: Activated JAK1 binds RAF1

Reaction 4: Phosphorylation of IFNGR1 by JAK kinases
Equation: IFNG:IFNGR1:p-JAK1:IFNGR2:p-JAK2 [plasma membrane] + 2 ATP [cytosol] => IFNG:p-IFNGR1:p-JAK1:IFNGR2:p-JAK2 [plasma membrane] + 2 ADP [cytosol]
Enzyme or catalyst: IFNG:IFNGR1:p-JAK1:IFNGR2:p-JAK2 [plasma membrane], protein tyrosine kinase activity (active unit: p-Y-JAK1 (jak1)) (EC 2.7.10.2)
Where:
  IFNG:p-IFNGR1:p-JAK1:IFNGR2:p-JAK2 = complex of IFNG dimer, p-IFNGR1:pJAK1:IFNGR2:p-JAK2
  p-IFNGR1:pJAK1:IFNGR2:p-JAK2 = complex of 2 IFNGR2:p-JAK2, 2 p-IFNGR1:p-JAK1
  p-IFNGR1:p-JAK1 = complex of Homologues of p-Y457-IFNGR1, p-Y-JAK1 (jak1)
  Homologues of p-Y457-IFNGR1 = any of phospho-crfb1(18-489) {O4'-phospho-L-tyrosine at 457}, phospho-ifngr2(18-489) {O4'-phospho-L-tyrosine at 457}, phospho-il10ra(18-489) {O4'-phospho-L-tyrosine at 457}, phospho-ifngr1l(18-489) {O4'-phospho-L-tyrosine at 457}, phospho-ifnlr1(18-489) {O4'-phospho-L-tyrosine at 457}, phospho-crfb16 (il20rb)(18-489) {O4'-phospho-L-tyrosine at 457}, phospho-ifngr1(18-489) {O4'-phospho-L-tyrosine at 457}, phospho-il22ra2(18-489) {O4'-phospho-L-tyrosine at 457}, phospho-crfb12(18-489) {O4'-phospho-L-tyrosine at 457}
References, PMID: 9143700, 14525967, 7514165, 16237089
Next: step 5

Reaction 5: Binding of STAT1 to p-IFNGR1
Equation: IFNG:p-IFNGR1:p-JAK1:IFNGR2:p-JAK2 [plasma membrane] + 2 stat1a(1-750) [cytosol] => STAT1 bound to p-IFNGR1 [plasma membrane]
Where:
  STAT1 bound to p-IFNGR1 = complex of IFNG:p-IFNGR1:p-JAK1:IFNGR2:p-JAK2, 2 stat1a(1-750)
References, PMID: 8156998, 7796299, 12040185
Next: step 6

Reaction 6: Phosphorylation of STAT1 by JAK kinases
Equation: STAT1 bound to p-IFNGR1 [plasma membrane] + 2 ATP [cytosol] => p-STAT1(Y701) bound to p-IFNGR1 [plasma membrane] + 2 ADP [cytosol]
Enzyme or catalyst: STAT1 bound to p-IFNGR1 [plasma membrane], protein tyrosine kinase activity (active unit: p-Y1007-JAK2 (jak2b)) (EC 2.7.10.2)
Where:
  p-STAT1(Y701) bound to p-IFNGR1 = complex of IFNG:p-IFNGR1:p-JAK1:IFNGR2:p-JAK2, p-Y701-STAT1-1 dimer
  p-Y701-STAT1-1 dimer = complex of 2 phospho-stat1a(1-750) {O4'-phospho-L-tyrosine at 701}
References, PMID: 7657660, 7690989, 12040185, 8631301
Next: step 7

Reaction 7: Phosphorylation of STAT1 at Ser727
Equation: p-STAT1(Y701) bound to p-IFNGR1 [plasma membrane] + 2 ATP [cytosol] => p-STAT1 dimer bound to p-IFNGR1 [plasma membrane] + 2 ADP [cytosol]
Enzyme or catalyst: CaMKII and PKC-delta [cytosol], diacylglycerol-dependent, calcium-independent serine/threonine kinase activity (EC 2.7.11.13)
Where:
  p-STAT1 dimer bound to p-IFNGR1 = complex of IFNG:p-IFNGR1:p-JAK1:IFNGR2:p-JAK2, IFNG-activated factor (GAF)
  IFNG-activated factor (GAF) = complex of 2 phospho-stat1a(1-750) {O4'-phospho-L-tyrosine at 701, O-phospho-L-serine at 727}
  CaMKII and PKC-delta = any of CaMKII, PRKCD (prkcda)
  CaMKII = complex of 4 p-T287-CAMK2D (camk2d2), 8 p-T286-CAMK2A (camk2a)
  p-T287-CAMK2D (camk2d2): with O-phospho-L-threonine at 287
  p-T286-CAMK2A (camk2a): with O-phospho-L-threonine at 286
References, PMID: 11972023, 15322115
Next: step 8

Reaction 8: Release of STAT1 dimer from active receptor unit
Equation: p-STAT1 dimer bound to p-IFNGR1 [plasma membrane] => IFNG:p-IFNGR1:p-JAK1:IFNGR2:p-JAK2 [plasma membrane] + IFNG-activated factor (GAF) [cytosol]
References, PMID: 7510216, 18591661, 12915721
Next: step 9

Reaction 9: Translocation of STAT1 dimer to nucleus
Equation: IFNG-activated factor (GAF) [cytosol] => p-STAT1 homodimer [nucleoplasm]
Where:
  p-STAT1 homodimer = complex of 2 phospho-stat1a(1-750) {O4'-phospho-L-tyrosine at 701, O-phospho-L-serine at 727}
References, PMID: 7510216, 10982844, 12915721
Leads on, in another pathway, to: PIAS1 binds p-STAT1 dimer; Dephosphorylation of p-STAT1 dimer by nuclear isoform of TCPTP

Reaction 10: JAK2-activated MAPKs phosphorylate YBX1
Equation: YBX1 + 2 ATP => phospho-ybx1 + 2 ADP
Takes place in: cytosol
Enzyme or catalyst: p-ERK dimer, protein serine/threonine kinase activity (EC 2.7.11.-)
Activators (+): IFNG:IFNGR1:p-JAK1:IFNGR2:p-JAK2 [plasma membrane]
Where:
  phospho-ybx1: with O-phospho-L-serine at 32, O-phospho-L-serine at 36
  p-ERK dimer = any of p-T202, Y204 MAPK3 dimer, p-T185,Y187 MAPK1 dimer
  p-T202, Y204 MAPK3 dimer = complex of 2 p-T202,Y204-MAPK3 (mapk3)
  p-T202,Y204-MAPK3 (mapk3): with O-phospho-L-threonine at 202, O4'-phospho-L-tyrosine at 204
  p-T185,Y187 MAPK1 dimer = complex of 2 p-T185,Y187-MAPK1 (mapk1)
  p-T185,Y187-MAPK1 (mapk1): with O-phospho-L-threonine at 185, O4'-phospho-L-tyrosine at 187
References, PMID: 33239784, 16278212, 12446674
Follows, from another pathway: JAK1-activated RAF1 phosphorylates MAPKs
Next: step 11

Reaction 11: Phosphorylated YBX1 translocates to the nucleus
Equation: phospho-ybx1 [cytosol] => phospho-ybx1 [nucleoplasm]
References, PMID: 33239784, 12446674

Reaction 12: IFNGR1:JAK1:INFGR2:JAK2 binds JAK1,2 inhibitors
Equation: JAK1,2 inhibitors [cytosol] + IFNGR1:JAK1:INFGR2:JAK2 [plasma membrane] => IFNGR1:JAK1:INFGR2:JAK2:JAK1,2 inhibitors [plasma membrane]
Where:
  JAK1,2 inhibitors = any of LY3009104, INC424, CP-690550, delgocitinib
  LY3009104 = baricitinib [Guide to Pharmacology:7792]
  INC424 = ruxolitinib [Guide to Pharmacology:5688]
  CP-690550 = tofacitinib [Guide to Pharmacology:5677]
  delgocitinib = delgocitinib [Guide to Pharmacology:9619]
  IFNGR1:JAK1:INFGR2:JAK2:JAK1,2 inhibitors = complex of JAK1,2 inhibitors, IFNGR1:JAK1:INFGR2:JAK2
References, PMID: 20363976, 32032529, 20130243, 24417533, 23061660, 32278797

Reaction 13: IFNG dimer binds IFNG inhibitors
Equation: IFNG dimer + IFNG inhibitors => IFNG dimer:IFNG inhibitors
Takes place in: extracellular region
Where:
  IFNG inhibitors = any of emapalumab (9295), fontolizumab (9847)
  IFNG dimer:IFNG inhibitors = complex of IFNG dimer, IFNG inhibitors
References, PMID: 16507585, 20049711, 15388922, 30617216, 19637334

Genes (sub-pathways included) (29): 9295, 9847, A0A8M9PST5, camk2a, camk2d2, crfb1, crfb12, crfb4, ifng1, ifngr1, ifngr1l, ifngr2, ifnlr1, il10ra, il20rb, il22ra2, jak1, jak2b, mapk1, mapk3, prkcda, ptpn2b, ptpn6, raf1a, socs1a, socs3b, stat1a, sumo1, ybx1

Name of the pathway: Interferon gamma signaling
Reactome R-DRE-877300; GO: type II interferon-mediated signaling pathway (GO:0060333)

Parent pathway: Interferon Signaling
Child pathways:
- IFNG signaling activates MAPKs
- Regulation of IFNG signaling

References, PMID: 9143700, 14525967, 9462485, 18929502